# ZSCAN12
Organism: Homo sapiens
Evidence: text mining, prediction, high-throughput screens or automatic expansion of pathway diagrams; not curated as such by hand
Identifier: O43309
Protein name: Zinc finger and SCAN domain-containing protein 12

Text-mined or predicted regulation:
- Transcription factors without a cited paper, each regulates transcription of ZSCAN12: CTCF, E2F1, FOS, HNF4A, STAT1, ZNF263 [PAZAR, DoRothEA confidence D]; CTCFL, GABPA, SP2 [ENCODE-proximal]; MBD1 [ReMap, DoRothEA confidence D]